One subsystem of AGORA2 Bacteroides fragilis ERR2230126, a genome-scale metabolic model of Bacteroides fragilis ERR2230126, version 2.01: 6 reactions and 2 genes.

- Acetyl-CoA + L-glutamate → N-acetyl-L-glutamate(2-) + Coenzyme A + proton in the cytosol. N-acetylglutamate synthase (EC 2.3.1.1), no gene assigned.
- N(2)-acetyl-L-ornithine + Water ⇌ Acetate + Ornithine in the cytosol. Acetylornithine deacetylase, reversible (EC 3.5.1.14, 3.5.1.16), encoded by ERR2230126.contigs.RAST.CDS.491.
- Carbamoyl phosphate + Ornithine ⇌ L-citrulline + proton + hydrogenphosphate in the cytosol. ornithine carbamoyltransferase (EC 2.1.3.3), no gene assigned.
- 2-acetamido-5-oxopentanoate + Nicotinamide adenine dinucleotide phosphate + hydrogenphosphate ⇌ N-acetyl-L-gamma-glutamyl phosphate(3-) + proton + Nicotinamide adenine dinucleotide phosphate - reduced in the cytosol. N-acetyl-g-glutamyl-phosphate reductase (EC 1.2.1.38), encoded by ERR2230126.contigs.RAST.CDS.2099.
- L-Glutamate 5-semialdehyde → 1-Pyrroline-5-carboxylate + Water + proton in the cytosol. L-Glutamate 5-Semialdehyde Dehydratase (Spontaneous), no gene assigned.
- S-Adenosylmethioninamine + Putrescine → 5-Methylthioadenosine + proton + Spermidine in the cytosol. Spermidine Synthase (EC 2.5.1.16), no gene assigned.

Genes: ERR2230126.contigs.RAST.CDS.491, ERR2230126.contigs.RAST.CDS.2099

Subsystem: Urea cycle